A KEGG organism pathway
Organism: Phytohabitans suffuscus (Prokaryotes > Bacteria > Actinomycetota > Phytohabitans)
The steps and any description are KEGG's general ones. This genome's genes are matched to them by orthology.

## Reaction sequence 1
Step 1: 5-Phospho-alpha-D-ribose 1-diphosphate <=> 1-(5-Phospho-D-ribosyl)-ATP. 1-(5-Phospho-D-ribosyl)-ATP + Diphosphate <=> ATP + 5-Phospho-alpha-D-ribose 1-diphosphate (R01071, EC 2.4.2.17). Catalysed by ATP phosphoribosyltransferase: hisG (Psuf_064160).
Step 2: 1-(5-Phospho-D-ribosyl)-ATP => Phosphoribosyl-AMP. 1-(5-Phospho-D-ribosyl)-ATP + H2O <=> Phosphoribosyl-AMP + Diphosphate (R04035, EC 3.6.1.31). Catalysed by phosphoribosyl-ATP pyrophosphohydrolase: hisE (Psuf_064150).
Step 3: Phosphoribosyl-AMP => 5-(5-Phospho-D-ribosylaminoformimino)-1-(5-phosphoribosyl)-imidazole-4-carboxamide. Phosphoribosyl-AMP + H2O <=> 5-(5-Phospho-D-ribosylaminoformimino)-1-(5-phosphoribosyl)-imidazole-4-carboxamide (R04037, EC 3.5.4.19). Catalysed by phosphoribosyl-AMP cyclohydrolase: hisI (Psuf_057310).
Step 4: 5-(5-Phospho-D-ribosylaminoformimino)-1-(5-phosphoribosyl)-imidazole-4-carboxamide <=> N-(5'-Phospho-D-1'-ribulosylformimino)-5-amino-1-(5''-phospho-D-ribosyl)-4-imidazolecarboxamide (R04640, EC 5.3.1.16). Catalysed by phosphoribosyl isomerase A: priA (Psuf_057100).
Step 5: N-(5'-Phospho-D-1'-ribulosylformimino)-5-amino-1-(5''-phospho-D-ribosyl)-4-imidazolecarboxamide => D-erythro-1-(Imidazol-4-yl)glycerol 3-phosphate. N-(5'-Phospho-D-1'-ribulosylformimino)-5-amino-1-(5''-phospho-D-ribosyl)-4-imidazolecarboxamide + L-Glutamine <=> D-erythro-1-(Imidazol-4-yl)glycerol 3-phosphate + 1-(5'-Phosphoribosyl)-5-amino-4-imidazolecarboxamide + L-Glutamate (R04558, EC 4.3.2.10). Catalysed by imidazole glycerol-phosphate synthase subunit HisF: hisF (Psuf_057110); imidazole glycerol-phosphate synthase subunit HisH: Psuf_057080.
Step 6: D-erythro-1-(Imidazol-4-yl)glycerol 3-phosphate => 3-(Imidazol-4-yl)-2-oxopropyl phosphate. D-erythro-1-(Imidazol-4-yl)glycerol 3-phosphate <=> 3-(Imidazol-4-yl)-2-oxopropyl phosphate + H2O (R03457, EC 4.2.1.19). Catalysed by imidazoleglycerol-phosphate dehydratase: hisB (Psuf_057060).
Step 7: 3-(Imidazol-4-yl)-2-oxopropyl phosphate <=> L-Histidinol phosphate. L-Histidinol phosphate + 2-Oxoglutarate <=> 3-(Imidazol-4-yl)-2-oxopropyl phosphate + L-Glutamate (R03243, EC 2.6.1.9). Catalysed by histidinol-phosphate aminotransferase: hisC (Psuf_057050), pat (Psuf_029070).
Step 8: L-Histidinol phosphate => L-Histidinol. L-Histidinol phosphate + H2O <=> L-Histidinol + Orthophosphate (R03013, EC 3.1.3.15). Catalysed by histidinol-phosphatase (PHP family): Psuf_057960; histidinol-phosphatase: hisN (Psuf_043350).
Step 9: L-Histidinol => L-Histidinal. L-Histidinol + NAD+ <=> L-Histidinal + NADH + H+ (R03012, EC 1.1.1.23). Catalysed by histidinol dehydrogenase: Psuf_057030, Psuf_057040.
Step 10: L-Histidinal => L-Histidine. L-Histidinal + H2O + NAD+ <=> L-Histidine + NADH + H+ (R01163, EC 1.1.1.23). Catalysed by histidinol dehydrogenase: Psuf_057030, Psuf_057040.

## Reaction sequence 2 (genes listed for only part of it)
Step 1: L-Glutamate + L-Cysteine => gamma-L-Glutamyl-L-cysteine. ATP + L-Glutamate + L-Cysteine <=> ADP + Orthophosphate + gamma-L-Glutamyl-L-cysteine (R00894, EC 6.3.2.2). Catalysed by glutamate---cysteine ligase: Psuf_014110, gshA (Psuf_077010).
Step 2: New starting compound: L-Histidine => Hercynine. L-Histidine + 3 S-Adenosyl-L-methionine + H+ <=> Hercynine + 3 S-Adenosyl-L-homocysteine (R01169, EC 2.1.1.44). Catalysed by L-histidine Nalpha-methyltransferase: egtD (Psuf_076980).
Step 3: gamma-L-Glutamyl-L-cysteine + Hercynine => gamma-L-Glutamyl-S-(hercyn-2-yl)-L-cysteine S-oxide. Hercynine + gamma-L-Glutamyl-L-cysteine + Oxygen <=> gamma-L-Glutamyl-S-(hercyn-2-yl)-L-cysteine S-oxide + H2O (R11013, EC 1.14.99.50). Catalysed by gamma-glutamyl hercynylcysteine S-oxide synthase: egtB (Psuf_077000).
Step 4: gamma-L-Glutamyl-S-(hercyn-2-yl)-L-cysteine S-oxide => S-(Hercyn-2-yl)-L-cysteine S-oxide. gamma-L-Glutamyl-S-(hercyn-2-yl)-L-cysteine S-oxide + H2O <=> S-(Hercyn-2-yl)-L-cysteine S-oxide + L-Glutamate (R11021, EC 3.5.1.118). Catalysed by gamma-glutamyl hercynylcysteine S-oxide hydrolase: egtC (Psuf_076990).
Step 5: S-(Hercyn-2-yl)-L-cysteine S-oxide => Ergothioneine. Reaction R11023. No gene is listed for this step.

## Further reactions
- Urocanate => 4-Imidazolone-5-propanoate. 4-Imidazolone-5-propanoate <=> Urocanate + H2O (R02914, EC 4.2.1.49). Catalysed by urocanate hydratase: hutU (Psuf_022360).
- 4-Imidazolone-5-propanoate => N-Formimino-L-glutamate. 4-Imidazolone-5-propanoate + H2O <=> N-Formimino-L-glutamate (R02288, EC 3.5.2.7). Catalysed by imidazolonepropionase: hutI (Psuf_022390).
- Imidazole-4-acetaldehyde => Imidazole-4-acetate. Imidazole-4-acetaldehyde + NAD+ + H2O <=> Imidazole-4-acetate + NADH + H+ (R04065, EC 1.2.1.3). Catalysed by aldehyde dehydrogenase (NAD+): Psuf_004050, Psuf_023670, Psuf_025850.
- N-Methylhistamine => Methylimidazole acetaldehyde. N-Methylhistamine + H2O + Oxygen <=> Methylimidazole acetaldehyde + Ammonia + Hydrogen peroxide (R04674, EC 1.4.3.4). Catalysed by monoamine oxidase: Psuf_009390.

This pathway is Histidine metabolism - Phytohabitans suffuscus.
KEGG pathway psuu00340
Class: Metabolism > Amino acid metabolism

## Modules complete in this genome
- Histidine biosynthesis, PRPP => histidine (M00026)
